# Taurine and hypotaurine metabolism - Vollenhovia emeryi
KEGG pathway vem00430
Organism: Vollenhovia emeryi (Eukaryotes > Animals > Insects > Hymenoptera)
Projected from a reference pathway through KEGG orthologs, so not all of it need apply to this organism.
Class: Metabolism > Metabolism of other amino acids

Reactions
- L-Cysteine => 3-Sulfino-L-alanine. L-Cysteine + Oxygen <=> 3-Sulfino-L-alanine (R00893, EC 1.13.11.20). Catalysed by cysteine dioxygenase: 105564992.
- L-Cysteate => Taurine. L-Cysteate <=> Taurine + CO2 (R01682, EC 4.1.1.15, 4.1.1.29). Catalysed by glutamate decarboxylase: Gad1 (105564401); sulfinoalanine decarboxylase / aspartate 1-decarboxylase: black (105567527), 105564360.
- Taurine => 5-L-Glutamyl-taurine. (5-L-Glutamyl)-peptide + Taurine <=> Peptide + 5-L-Glutamyl-taurine (R01687, EC 2.3.2.2). Catalysed by gamma-glutamyltranspeptidase / glutathione hydrolase / leukotriene-C4 hydrolase: 105558529, 105561842.
- 3-Sulfino-L-alanine => Hypotaurine. 3-Sulfino-L-alanine <=> Hypotaurine + CO2 (R02466, EC 4.1.1.15, 4.1.1.29). Catalysed by glutamate decarboxylase: Gad1; sulfinoalanine decarboxylase / aspartate 1-decarboxylase: black, 105564360.
- Cysteamine => Hypotaurine. Cysteamine + Oxygen <=> Hypotaurine (R02467, EC 1.13.11.19). Catalysed by cysteamine dioxygenase: 105565220.

Compounds on the reference map, across all species
Pyruvate; Acetyl-CoA; L-Glutamate; 2-Oxoglutarate; Acetate; L-Alanine; Acetaldehyde; Sulfite; L-Cysteine; Acetyl phosphate; Taurine; L-Cysteate; Hypotaurine; Sulfoacetaldehyde; 3-Sulfino-L-alanine; Cysteamine; Taurocyamine; N-Phosphotaurocyamine; Taurocholate; 2-Hydroxyethanesulfonate; 5-L-Glutamyl-taurine; Aminoacetaldehyde; Sulfoacetate; Sulfoacetyl-CoA

Related pathways
- Cysteine and methionine metabolism; Glutathione metabolism; Pyruvate metabolism; Sulfur metabolism
